Organism: Stylophora pistillata. Proteins placed by automatic annotation (unreviewed entries).

Member: ribonucleoside-diphosphate reductase (EC 1.17.4.1). Genes: RRM1 (AWC38_SpisGene18803, A0A2B4RKK4)
  a 2'-deoxyribonucleoside 5'-diphosphate + [thioredoxin]-disulfide + H2O = a ribonucleoside 5'-diphosphate + [thioredoxin]-dithiol [RHEA:23252]

Pathway: DNA replication (genetic information processing) in Stylophora pistillata.
